Peptidoglycan biosynthesis in Streptomyces nymphaeiformis

Class: Cell wall biogenesis. Proteins placed by automatic annotation (unreviewed entries).

Member: D-alanine--D-alanine ligase (EC 6.3.2.4). Genes: ddl (GGE06_003719, A0A7W7XC83)
  2 D-alanine + ATP = D-alanyl-D-alanine + ADP + phosphate + H(+) [RHEA:11224]
Member: UDP-N-acetylmuramate dehydrogenase (EC 1.3.1.98). Genes: murB (GGE06_004624, A0A7W7U3W4)
  UDP-N-acetyl-alpha-D-muramate + NADP(+) = UDP-N-acetyl-3-O-(1-carboxyvinyl)-alpha-D-glucosamine + NADPH + H(+) [RHEA:12248]
Member: UDP-N-acetylmuramoyl-L-alanine--D-glutamate ligase (EC 6.3.2.9). Genes: murD (GGE06_000905, A0A7W7TVB5)
  UDP-N-acetyl-alpha-D-muramoyl-L-alanine + D-glutamate + ATP = UDP-N-acetyl-alpha-D-muramoyl-L-alanyl-D-glutamate + ADP + phosphate + H(+) [RHEA:16429]
Member: UDP-N-acetylglucosamine 1-carboxyvinyltransferase (EC 2.5.1.7). Genes: murA (GGE06_000046, A0A7W7X9I9)
  phosphoenolpyruvate + UDP-N-acetyl-alpha-D-glucosamine = UDP-N-acetyl-3-O-(1-carboxyvinyl)-alpha-D-glucosamine + phosphate [RHEA:18681]
Member: UDP-N-acetylmuramate--L-alanine ligase (EC 6.3.2.8). Genes: murC (GGE06_006016, A0A7W7XF45)
  UDP-N-acetyl-alpha-D-muramate + L-alanine + ATP = UDP-N-acetyl-alpha-D-muramoyl-L-alanine + ADP + phosphate + H(+) [RHEA:23372]
Member: UDP-N-acetylmuramoyl-L-alanyl-D-glutamate--2,6-diaminopimelate ligase (EC 6.3.2.13). Genes: murE (GGE06_000902, A0A7W7X953)
  UDP-N-acetyl-alpha-D-muramoyl-L-alanyl-D-glutamate + meso-2,6-diaminopimelate + ATP = UDP-N-acetyl-alpha-D-muramoyl-L-alanyl-gamma-D-glutamyl-meso-2,6-diaminopimelate + ADP + phosphate + H(+) [RHEA:23676]
Member: UDP-N-acetylmuramoyl-tripeptide--D-alanyl-D-alanine ligase (EC 6.3.2.10). Genes: murF (GGE06_000903, A0A7W7X9N1)
  D-alanyl-D-alanine + UDP-N-acetyl-alpha-D-muramoyl-L-alanyl-gamma-D-glutamyl-meso-2,6-diaminopimelate + ATP = UDP-N-acetyl-alpha-D-muramoyl-L-alanyl-gamma-D-glutamyl-meso-2,6-diaminopimeloyl-D-alanyl-D-alanine + ADP + phosphate + H(+) [RHEA:28374]
Member: phospho-N-acetylmuramoyl-pentapeptide-transferase (EC 2.7.8.13). Genes: mraY (GGE06_000904, A0A7W7TVC3)
  UDP-N-acetyl-alpha-D-muramoyl-L-alanyl-gamma-D-glutamyl-meso-2,6-diaminopimeloyl-D-alanyl-D-alanine + di-trans,octa-cis-undecaprenyl phosphate = di-trans,octa-cis-undecaprenyl diphospho-N-acetyl-alpha-D-muramoyl-L-alanyl-D-glutamyl-meso-2,6-diaminopimeloyl-D-alanyl-D-alanine + UMP [RHEA:28386]
Member: undecaprenyldiphospho-muramoylpentapeptide beta-N-acetylglucosaminyltransferase (EC 2.4.1.227). Genes: murG (GGE06_000907, A0A7W7TVC2)
  di-trans,octa-cis-undecaprenyl diphospho-N-acetyl-alpha-D-muramoyl-L-alanyl-D-glutamyl-meso-2,6-diaminopimeloyl-D-alanyl-D-alanine + UDP-N-acetyl-alpha-D-glucosamine = di-trans,octa-cis-undecaprenyl diphospho-[N-acetyl-alpha-D-glucosaminyl-(1->4)]-N-acetyl-alpha-D-muramoyl-L-alanyl-D-glutamyl-meso-2,6-diaminopimeloyl-D-alanyl-D-alanine + UDP + H(+) [RHEA:31227]
Member: lipid II isoglutaminyl synthase (glutamine-hydrolyzing) (EC 6.3.5.13); glutaminase (EC 3.5.1.2). Genes: gatD (GGE06_002763, A0A7W7TZ21)
  beta-D-GlcNAc-(1->4)-Mur2Ac(oyl-L-Ala-gamma-D-Glu-L-Lys-D-Ala-D-Ala)-di-trans,octa-cis-undecaprenyl diphosphate + L-glutamine + ATP + H2O = beta-D-GlcNAc-(1->4)-Mur2Ac(oyl-L-Ala-D-isoglutaminyl-L-Lys-D-Ala-D-Ala)-di-trans,octa-cis-undecaprenyl diphosphate + L-glutamate + ADP + phosphate + H(+) [RHEA:57928]
  L-glutamine + H2O = L-glutamate + NH4(+) [RHEA:15889]
Member: lipid II isoglutaminyl synthase (glutamine-hydrolyzing) (EC 6.3.5.13). Genes: murT (GGE06_002762, A0A7W7U0E7)
  beta-D-GlcNAc-(1->4)-Mur2Ac(oyl-L-Ala-gamma-D-Glu-L-Lys-D-Ala-D-Ala)-di-trans,octa-cis-undecaprenyl diphosphate + L-glutamine + ATP + H2O = beta-D-GlcNAc-(1->4)-Mur2Ac(oyl-L-Ala-D-isoglutaminyl-L-Lys-D-Ala-D-Ala)-di-trans,octa-cis-undecaprenyl diphosphate + L-glutamate + ADP + phosphate + H(+) [RHEA:57928]
  beta-D-GlcNAc-(1->4)-Mur2Ac(oyl-L-Ala-gamma-D-Glu-L-Lys-D-Ala-D-Ala)-di-trans,octa-cis-undecaprenyl diphosphate + ATP = beta-D-GlcNAc-(1->4)-Mur2Ac(oyl-L-Ala-gamma-D-O-P-Glu-L-Lys-D-Ala-D-Ala)-di-trans,octa-cis-undecaprenyl diphosphate + ADP [RHEA:59488]
  beta-D-GlcNAc-(1->4)-Mur2Ac(oyl-L-Ala-gamma-D-O-P-Glu-L-Lys-D-Ala-D-Ala)-di-trans,octa-cis-undecaprenyl diphosphate + NH4(+) = beta-D-GlcNAc-(1->4)-Mur2Ac(oyl-L-Ala-D-isoglutaminyl-L-Lys-D-Ala-D-Ala)-di-trans,octa-cis-undecaprenyl diphosphate + phosphate + H(+) [RHEA:57932]
Other members. Genes: GGE06_000831 (A0A7W7TV88), GGE06_000565 (A0A7W7TW88), GGE06_003829 (A0A7W7U0R7), GGE06_003828 (A0A7W7U0V6), GGE06_004353 (A0A7W7U2E0), GGE06_004399 (A0A7W7U3F9), GGE06_004537 (A0A7W7U4W2), GGE06_007622 (A0A7W7U822), GGE06_004419 (A0A7W7XCX3), GGE06_005022 (A0A7W7XE30)
